PHAs Metabolism in Actinotignum urinale DSM 15805
Subsystem of EMBL GEMs Actinotignum urinale DSM 15805, a genome-scale metabolic model of Actinotignum urinale DSM 15805. It holds 4 reactions and 1 gene.
The model file names no subsystems; reactions are grouped by the subsystem or pathway that their identifiers have in BiGG, VMH, KEGG or MetaCyc, so a group may be only a fragment of its pathway.

reaction | equation | compartment | EC | gene rule | PMID
3HAACOAT100: 3 Hydroxyacyl ACPCoA Transacylase | (R)-3-Hydroxydecanoyl-[acyl-carrier protein] + CoA ⇌ Acyl carrier protein + (R)-Hydroxydecanoyl-CoA | cytosol | - | - | -
3HAACOAT120: 3 Hydroxyacyl ACPCoA Transacylase | (R)-3-Hydroxydodecanoyl-[acyl-carrier protein] + CoA ⇌ Acyl carrier protein + (R)-3-Hydroxydodecanoyl-CoA | cytosol | - | - | -
RHACOAR120: R  Hydroxyacyl CoANADP oxidoreductase | 3-Oxododecanoyl-CoA + H+ + NADPH ⇌ NADP+ + (R)-3-Hydroxydodecanoyl-CoA | cytosol | - | WP_051127018.1 | -
RHACOAR100: 3R  3 Hydroxyacyl CoANADP oxidoreductase | 3-Oxodecanoyl-CoA + H+ + NADPH ⇌ NADP+ + (R)-Hydroxydecanoyl-CoA | cytosol | 1.1.1.36 | WP_051127018.1 | -